L-kynurenine degradation in Amycolatopsis coloradensis

Class: Amino-acid degradation. Proteins placed by automatic annotation (unreviewed entries).

Sub-pathway: L-alanine and anthranilate from L-kynurenine
Step 1 of 1: kynureninase (EC 3.7.1.3). Genes: kynU (BS329_18945, A0A1R0KRU6)
  L-kynurenine + H2O = anthranilate + L-alanine + H(+) [RHEA:16813]
  3-hydroxy-L-kynurenine + H2O = 3-hydroxyanthranilate + L-alanine + H(+) [RHEA:25143]
